Organism: Mitsuokella multacida DSM 20544. Proteins placed by automatic annotation (unreviewed entries).

Sub-pathway: alpha-ribazole from 5,6-dimethylbenzimidazole
Step 1 of 2: nicotinate-nucleotide--dimethylbenzimidazole phosphoribosyltransferase (EC 2.4.2.21). Genes: cobT (MITSMUL_05631, C9KQS9)
  5,6-dimethylbenzimidazole + nicotinate beta-D-ribonucleotide = alpha-ribazole 5'-phosphate + nicotinate + H(+) [RHEA:11196]

Pathway: alpha-ribazole biosynthesis (nucleoside biosynthesis) in Mitsuokella multacida DSM 20544.
